One subsystem of Path2Models BMID000000141736, a genome-scale metabolic model of Sclerotinia sclerotiorum (strain ATCC 18683 / 1980 / Ss-1): 1 reaction and 1 gene.
The model assigns no subsystems; reactions are grouped by the KEGG pathway of their KEGG reaction, so a group may be only a fragment of its pathway. Arrows are two-way because the pipeline did not curate directions.

- H(+) + L-tryptophan zwitterion <-> CO(2) + tryptaminium in the intracellular. L-Tryptophan decarboxy-lyase (EC 4.1.1.28), encoded by SS1G_02607. KEGG R00685.

Subsystem: Indole alkaloid biosynthesis